Tetrahydrofolate interconversion in Frankia alni ACN14a

Class: One-carbon metabolism. Proteins placed by automatic annotation (unreviewed entries).

Member: glycine hydroxymethyltransferase (EC 2.1.2.1). Genes: glyA (FRAAL5942, Q0RDA3), glyA (FRAAL1125, Q0RRM8)
  (6R)-5,10-methylene-5,6,7,8-tetrahydrofolate + glycine + H2O = (6S)-5,6,7,8-tetrahydrofolate + L-serine [RHEA:15481]
Member: methylenetetrahydrofolate reductase (NADH) (EC 1.5.1.54); methylenetetrahydrofolate reductase [NAD(P)H] (EC 1.5.1.20). Genes: metF (FRAAL2163, Q0RNS4)
  (6S)-5-methyl-5,6,7,8-tetrahydrofolate + NAD(+) = (6R)-5,10-methylene-5,6,7,8-tetrahydrofolate + NADH + H(+) [RHEA:19821]
Other members. Genes: FRAAL3686 (Q0RJI3)
